L-tryptophan biosynthesis in Pseudodesulfovibrio cashew

Class: Amino-acid biosynthesis. Proteins placed by automatic annotation (unreviewed entries).

Sub-pathway: L-tryptophan from chorismate
Step 2 of 5: anthranilate phosphoribosyltransferase (EC 2.4.2.18). Genes: trpD (GM415_01330, A0A6I6JME3)
  N-(5-phospho-beta-D-ribosyl)anthranilate + diphosphate = 5-phospho-alpha-D-ribose 1-diphosphate + anthranilate [RHEA:11768]
Step 3 of 5: phosphoribosylanthranilate isomerase (EC 5.3.1.24). Genes: trpF (GM415_01340, A0A6I6J7N8)
  N-(5-phospho-beta-D-ribosyl)anthranilate = 1-(2-carboxyphenylamino)-1-deoxy-D-ribulose 5-phosphate [RHEA:21540]
Step 4 of 5: indole-3-glycerol-phosphate synthase (EC 4.1.1.48). Genes: GM415_01335 (A0A6I6J8E5)
  1-(2-carboxyphenylamino)-1-deoxy-D-ribulose 5-phosphate + H(+) = (1S,2R)-1-C-(indol-3-yl)glycerol 3-phosphate + CO2 + H2O [RHEA:23476]
Step 5 of 5: tryptophan synthase (EC 4.2.1.20). Genes: trpA (GM415_01350, A0A6I6JCM4), trpB (GM415_01345, A0A6I6JFP9)
  (1S,2R)-1-C-(indol-3-yl)glycerol 3-phosphate + L-serine = D-glyceraldehyde 3-phosphate + L-tryptophan + H2O [RHEA:10532]
